Coenzyme metabolism > iron-sulfur cluster assembly machinery > cytosolic CIA system > transfer phase > assembly factor (CIA1)
Cardamine hirsuta, MapMan bin assignment (PLAZA 5.0)

Identifier: 7.11.3.2.1
Parent bin: Coenzyme metabolism > iron-sulfur cluster assembly machinery > cytosolic CIA system > transfer phase

Genes assigned to this bin (2):
- CARHR241000
- CARHR262780
